Organism: Avicennia marina
Source: MapMan bin assignment (PLAZA 5.0)

Genes assigned to this bin (2):
- MSTRG.22883
- MSTRG.9347

MapMan bin: Lipid metabolism > sphingolipid biosynthesis > serine C-palmitoyltransferase complex > catalytic subunit LCB2
Identifier: 5.4.1.2
Parent bin: Lipid metabolism > sphingolipid biosynthesis > serine C-palmitoyltransferase complex
